Histidine metabolism - Candidatus Desulfofervidus auxilii
KEGG pathway daw00340
Organism: Candidatus Desulfofervidus auxilii (Prokaryotes > Bacteria > Thermodesulfobacteriota > Desulfofervidus)
Derived from the reference map by orthology, which does not show that the pathway is active here.
Only part of this genome's gene assignments is listed here.
Class: Metabolism > Amino acid metabolism

[Reactions]
- 5-(5-Phospho-D-ribosylaminoformimino)-1-(5-phosphoribosyl)-imidazole-4-carboxamide <=> N-(5'-Phospho-D-1'-ribulosylformimino)-5-amino-1-(5''-phospho-D-ribosyl)-4-imidazolecarboxamide (R04640, EC 5.3.1.16). Catalysed by phosphoribosylformimino-5-aminoimidazole carboxamide ribotide isomerase: HS1_001656.
